TCA cycle in Sandaracinus amylolyticus DSM 53668

Genome GCF_000737325.1 (Myxococcota); 13 of 16 orthologous groups present.

- GltA, Citrate synthase (COG0372; EC 2.3.3.16): DB32_RS08655 (WP_053238738.1, 428 aa), DB32_RS30870 (WP_157069589.1, 366 aa), DB32_RS30875 (WP_075097670.1, 426 aa)
  oxaloacetate + acetyl-CoA + H2O = citrate + CoA + H(+)
- AcnA, Aconitase A (COG1048; EC 4.2.1.3): DB32_RS16620 (WP_053233440.1, 929 aa)
  citrate = D-threo-isocitrate
- Icd, Isocitrate dehydrogenase (COG0538; EC 1.1.1.42): DB32_RS17990 (WP_053233693.1, 429 aa)
  D-threo-isocitrate + NADP(+) = 2-oxoglutarate + CO2 + NADPH
- LeuB, Isocitrate dehydrogenase (COG0473; EC 1.1.1.42): DB32_RS08355 (WP_053231886.1, 353 aa), DB32_RS25480 (WP_053235246.1, 363 aa)
  D-threo-isocitrate + NADP(+) = 2-oxoglutarate + CO2 + NADPH
- SucA, 2-oxoglutarate dehydrogenase complex, dehydrogenase (E1) component (COG0567; EC 1.2.4.2): DB32_RS13305 (WP_053232832.1, 978 aa)
  N(6)-[(R)-lipoyl]-L-lysyl-[protein] + 2-oxoglutarate + H(+) = N(6)-[(R)-S(8)-succinyldihydrolipoyl]-L-lysyl-[protein] + CO2
- SucD, Succinyl-CoA synthetase, alpha subunit (COG0074; EC 6.2.1.5): DB32_RS18005 (WP_053233696.1, 295 aa)
  succinate + ATP + CoA = succinyl-CoA + ADP + phosphate
- SucC, Succinyl-CoA synthetase, beta subunit (COG0045; EC 6.2.1.5): DB32_RS18000 (WP_053233695.1, 392 aa)
  succinate + ATP + CoA = succinyl-CoA + ADP + phosphate
- SdhA, Succinate dehydrogenase, flavoprotein subunit (COG1053; EC 1.3.5.1): DB32_RS27335 (WP_053235580.1, 647 aa)
  a quinone + succinate = fumarate + a quinol
- SdhB/FrdB, Succinate dehydrogenase, Fe-S protein subunit (COG0479; EC 1.3.5.1): DB32_RS27340 (WP_240481258.1, 264 aa)
  a quinone + succinate = fumarate + a quinol
- TtdA, Fumarate hydratase class I, N-terminal domain (COG1951; EC 4.2.1.2): DB32_RS23145 (WP_053234814.1, 554 aa)
  (S)-malate = fumarate + H2O
- FumA, Fumarate hydratase class I, C-terminal domain (COG1838; EC 4.2.1.2): DB32_RS23145 (WP_053234814.1, 554 aa)
  (S)-malate = fumarate + H2O
- FumC, Fumarase hydratase, class II (COG0114; EC 4.2.1.2): DB32_RS23130 (WP_053234811.1, 466 aa)
  (S)-malate = fumarate + H2O
- Mdh, Malate dehydrogenase (COG0039; EC 1.1.1.37): DB32_RS17995 (WP_053233694.1, 312 aa), DB32_RS40505 (WP_053238014.1, 302 aa)
  (S)-malate + NAD(+) = oxaloacetate + NADH + H(+)
Not found in this genome: AcnB (COG1049), IcdM (COG2838), AllD (COG2055)
